A KEGG organism pathway
Organism: Methylophilus sp. TWE2 (Prokaryotes > Bacteria > Betaproteobacteria > Methylophilus)
Projected from a reference pathway through KEGG orthologs, so not all of it need apply to this organism.

Genes:
* ACJ67_11075: heat shock protein 90 [K04079]
* ACJ67_04240: tRNA-Met [K14230]
* ACJ67_11040: tRNA-Met [K14230]
* ACJ67_12895: tRNA-Met [K14230]
* dnaK (ACJ67_03090): molecular chaperone DnaK [K04043]
* groEL (ACJ67_03665): molecular chaperone GroEL [K04077; EC 5.6.1.7]
* groEL (ACJ67_04695): molecular chaperone GroEL [K04077; EC 5.6.1.7]

Name of this pathway: Integrated stress response (ISR) signaling pathway - Methylophilus sp. TWE2
KEGG pathway meu04156
Class: Cellular Processes > Cell growth and death
